MapMan bin: Nucleotide metabolism > deoxynucleotides > catabolism
Species: Malus domestica
Database: MapMan bin assignment (PLAZA 5.0)
Identifier: 6.3.3
Parent bin: Nucleotide metabolism > deoxynucleotides
Child terms with annotated genes: Nucleotide metabolism > deoxynucleotides > catabolism > dCMP deaminase (2); Nucleotide metabolism > deoxynucleotides > catabolism > deoxyuridine triphosphatase (DUT) (3); Nucleotide metabolism > deoxynucleotides > catabolism > deoxyguanidine triphosphatase (VEN4) (2)

Nucleotide metabolism > deoxynucleotides > catabolism > dCMP deaminase (2):
- MD06G1141700
- MD14G1156900

Nucleotide metabolism > deoxynucleotides > catabolism > deoxyuridine triphosphatase (DUT) (3):
MD08G1034500, MD08G1034400, MD15G1031300

Nucleotide metabolism > deoxynucleotides > catabolism > deoxyguanidine triphosphatase (VEN4) (2):
MD09G1034800, MD16G1092000
